Organism: Actinopolymorpha singaporensis. Proteins placed by automatic annotation (unreviewed entries).

Sub-pathway: L-serine from 3-phospho-D-glycerate
Step 1 of 3: phosphoglycerate dehydrogenase (EC 1.1.1.95); 2-oxoglutarate reductase (EC 1.1.1.399). Genes: SAMN04489717_3019 (A0A1H1T1T2), SAMN04489717_5323 (A0A1H1Y748)
  (2R)-3-phosphoglycerate + NAD(+) = 3-phosphooxypyruvate + NADH + H(+) [RHEA:12641]
  (R)-2-hydroxyglutarate + NAD(+) = 2-oxoglutarate + NADH + H(+) [RHEA:49612]
Step 2 of 3: phosphoserine transaminase (EC 2.6.1.52). Genes: serC (SAMN04489717_0312, A0A1H1LFQ5)
  O-phospho-L-serine + 2-oxoglutarate = 3-phosphooxypyruvate + L-glutamate [RHEA:14329]
  4-(phosphooxy)-L-threonine + 2-oxoglutarate = (R)-3-hydroxy-2-oxo-4-phosphooxybutanoate + L-glutamate [RHEA:16573]
Step 3 of 3: phosphoserine phosphatase (EC 3.1.3.3). Genes: SAMN04489717_4128 (A0A1H1VLY2)
  O-phospho-D-serine + H2O = D-serine + phosphate [RHEA:24873]
  O-phospho-L-serine + H2O = L-serine + phosphate [RHEA:21208]

Pathway: L-serine biosynthesis (amino-acid biosynthesis) in Actinopolymorpha singaporensis.
